Molybdopterin biosynthesis in Secundilactobacillus kimchicus JCM 15530

Class: Cofactor biosynthesis. Proteins placed by automatic annotation (unreviewed entries).

Member: molybdopterin molybdotransferase (EC 2.10.1.1). Genes: FC96_GL000103 (A0A0R1HQQ2)
  adenylyl-molybdopterin + molybdate = Mo-molybdopterin + AMP + H(+) [RHEA:35047]
Member: cyclic pyranopterin monophosphate synthase (EC 4.6.1.17). Genes: moaC (FC96_GL000101, A0A0R1HRV4)
  (8S)-3',8-cyclo-7,8-dihydroguanosine 5'-triphosphate = cyclic pyranopterin phosphate + diphosphate [RHEA:49580]
Other members. Genes: FC96_GL000087 (A0A0R1HQN4), FC96_GL000104 (A0A0R1HRZ2)
